Ubiquinone biosynthesis in Neurospora crassa OR74A

Class: Cofactor biosynthesis. Proteins placed by automatic annotation (unreviewed entries).

Member: 2-methoxy-6-polyprenyl-1,4-benzoquinol methylase (EC 2.1.1.201). Genes: COQ5 (NCU09862, Q7S5Z2)
  a 2-methoxy-6-(all-trans-polyprenyl)benzene-1,4-diol + S-adenosyl-L-methionine = a 5-methoxy-2-methyl-3-(all-trans-polyprenyl)benzene-1,4-diol + S-adenosyl-L-homocysteine + H(+) [RHEA:28286]
Member: 3-demethylubiquinol 3-O-methyltransferase (EC 2.1.1.64); polyprenyldihydroxybenzoate methyltransferase (EC 2.1.1.114). Genes: COQ3 (NCU05982, Q7S214)
  a 3-demethylubiquinol + S-adenosyl-L-methionine = a ubiquinol + S-adenosyl-L-homocysteine + H(+) [RHEA:44380]
  a 3-demethylubiquinone + S-adenosyl-L-methionine = a ubiquinone + S-adenosyl-L-homocysteine [RHEA:81215]
  a 3,4-dihydroxy-5-(all-trans-polyprenyl)benzoate + S-adenosyl-L-methionine = a 4-hydroxy-3-methoxy-5-(all-trans-polyprenyl)benzoate + S-adenosyl-L-homocysteine + H(+) [RHEA:44452]
Member: 4-hydroxybenzoate polyprenyltransferase (EC 2.5.1.39). Genes: NCU01553 (Q1K4Y3)
  an all-trans-polyprenyl diphosphate + 4-hydroxybenzoate = a 4-hydroxy-3-(all-trans-polyprenyl)benzoate + diphosphate [RHEA:44504]
Member: 3-demethoxyubiquinol 3-hydroxylase (EC 1.14.99.60). Genes: COQ7 (NCU03957, Q7RZB1)
  a 5-methoxy-2-methyl-3-(all-trans-polyprenyl)benzene-1,4-diol + AH2 + O2 = a 3-demethylubiquinol + A + H2O [RHEA:50908]
Member: 4-hydroxy-3-polyprenylbenzoate 5-hydroxylase (EC 1.14.15.45); 2-methoxy-6-polyprenylphenol 4-hydroxylase (EC 1.14.15.46). Genes: COQ6 (NCU02536, Q7SHS8)
  a 4-hydroxy-3-(all-trans-polyprenyl)benzoate + 2 reduced [2Fe-2S]-[ferredoxin] + O2 + 2 H(+) = a 3,4-dihydroxy-5-(all-trans-polyprenyl)benzoate + 2 oxidized [2Fe-2S]-[ferredoxin] + H2O [RHEA:81195]
  a 2-methoxy-6-(all-trans-polyprenyl)phenol + 2 reduced [2Fe-2S]-[ferredoxin] + O2 + 2 H(+) = a 2-methoxy-6-(all-trans-polyprenyl)benzene-1,4-diol + 2 oxidized [2Fe-2S]-[ferredoxin] + H2O [RHEA:81183]
Other members. Genes: NCU02403 (Q7S4N2)
